# Vesicle trafficking > endocytic trafficking > ubiquitylated cargo adaptation > cargo deubiquitination > deubiquitinase (AMSH)

Organism: Oryza sativa ssp. japonica
Source: MapMan bin assignment (PLAZA 5.0)

Genes assigned to this bin (3):
- LOC4324542 (AMSH-like ubiquitin thioesterase 3)
- LOC4326798 (AMSH-like ubiquitin thioesterase 3)
- LOC4327852 (AMSH-like ubiquitin thioesterase 2)

Identifier: 22.4.3.2.1
Parent bin: Vesicle trafficking > endocytic trafficking > ubiquitylated cargo adaptation > cargo deubiquitination
